CTP biosynthesis via salvage pathway in Rickettsiella grylli

Class: Pyrimidine metabolism. Proteins placed by automatic annotation (unreviewed entries).

Sub-pathway: CTP from cytidine
Step 1 of 3: uridine/cytidine kinase (EC 2.7.1.48). Genes: udk (RICGR_0411, A8PLF5)
  uridine + ATP = UMP + ADP + H(+) [RHEA:16825]
  cytidine + ATP = CMP + ADP + H(+) [RHEA:24674]
